A KEGG organism pathway
Organism: Denitrificimonas caeni (Prokaryotes > Bacteria > other Gammaproteobacteria > Denitrificimonas)
Derived from the reference map by orthology, which does not show that the pathway is active here.

Genes
* rpoB (O6P33_00810): DNA-directed RNA polymerase subunit beta [K03043; EC 2.7.7.6]
* rpoC (O6P33_00805): DNA-directed RNA polymerase subunit beta' [K03046; EC 2.7.7.6]
* rpoA (O6P33_00650): DNA-directed RNA polymerase subunit alpha [K03040; EC 2.7.7.6]
* rpoZ (O6P33_01215): DNA-directed RNA polymerase subunit omega [K03060; EC 2.7.7.6]

The pathway described above: RNA polymerase - Denitrificimonas caeni
KEGG pathway dce03020
Class: Genetic Information Processing > Transcription
